# Glyoxylate and dicarboxylate metabolism - Kwoniella dendrophila
KEGG pathway kep00630
Organism: Kwoniella dendrophila (Eukaryotes > Fungi > Basidiomycetes > Tremellomycetes)
Genes are placed on KEGG's reference pathway by orthology. The organism may not use every step.
Class: Metabolism > Carbohydrate metabolism

Glyoxylate cycle (module M00012, complete in this genome):
1. Acetyl-CoA + Oxaloacetate <=> Citrate. Citrate + CoA <=> Acetyl-CoA + H2O + Oxaloacetate (R00351, EC 2.3.3.1). Catalysed by citrate synthase: L201_004449 (91095119).
2. Citrate <=> cis-Aconitate. Citrate <=> cis-Aconitate + H2O (R01325, EC 4.2.1.3). Catalysed by aconitate hydratase: L201_003519 (91094189).
3. cis-Aconitate <=> Isocitrate. Isocitrate <=> cis-Aconitate + H2O (R01900, EC 4.2.1.3). Catalysed by aconitate hydratase: L201_003519.
4. Isocitrate => Glyoxylate. Isocitrate <=> Succinate + Glyoxylate (R00479, EC 4.1.3.1). Catalysed by isocitrate/methylisocitrate lyase: L201_000356 (91091028), L201_004914 (91095584).
5. Acetyl-CoA + Glyoxylate <=> (S)-Malate. (S)-Malate + CoA <=> Acetyl-CoA + H2O + Glyoxylate (R00472, EC 2.3.3.9). Catalysed by malate synthase: L201_005173 (91095843).
6. (S)-Malate <=> Oxaloacetate. (S)-Malate + NAD+ <=> Oxaloacetate + NADH + H+ (R00342, EC 1.1.1.37). Catalysed by malate dehydrogenase: L201_007740 (91098408), L201_007806 (91098474).

Photorespiration (module M00532, partly present):
1. D-Ribulose 1,5-bisphosphate => 2-Phosphoglycolate + 3-Phospho-D-glycerate. Reaction R03140. No gene is listed for this step.
2. 2-Phosphoglycolate => Glycolate. Reaction R01334. No gene is listed for this step.
3. Glycolate + Oxygen <=> Glyoxylate + Hydrogen peroxide. Reaction R00475. No gene is listed for this step.
4. Hydrogen peroxide => Oxygen. 2 Hydrogen peroxide <=> Oxygen + 2 H2O (R00009, EC 1.11.1.6). Catalysed by catalase: L201_002552 (91093224), L201_003126 (91093797), L201_004623 (91095293).
5. From the product of step 3: Glyoxylate + L-Glutamate => 2-Oxoglutarate + Glycine. Glycine + 2-Oxoglutarate <=> Glyoxylate + L-Glutamate (R00372, EC 2.6.1.44). Catalysed by alanine-glyoxylate transaminase / serine-glyoxylate transaminase / serine-pyruvate transaminase: L201_003959 (91094629).
- Alternative to step 5: Glyoxylate => Glycine. L-Alanine + Glyoxylate <=> Pyruvate + Glycine (R00369, EC 2.6.1.44). Catalysed by alanine-glyoxylate transaminase / serine-glyoxylate transaminase / serine-pyruvate transaminase: L201_003959.
6. Glycine => L-Serine. 5,10-Methylenetetrahydrofolate + Glycine + H2O <=> Tetrahydrofolate + L-Serine (R00945, EC 2.1.2.1). Catalysed by glycine hydroxymethyltransferase: L201_001822 (91092494).
7. L-Serine + Glyoxylate <=> Hydroxypyruvate + Glycine (R00588, EC 2.6.1.45). Catalysed by alanine-glyoxylate transaminase / serine-glyoxylate transaminase / serine-pyruvate transaminase: L201_003959.
8. Hydroxypyruvate => D-Glycerate. Reaction R01388 or R01392. No gene is listed for this step.
9. D-Glycerate => 3-Phospho-D-glycerate. ATP + D-Glycerate <=> ADP + 3-Phospho-D-glycerate (R01514, EC 2.7.1.31). Catalysed by D-glycerate 3-kinase: L201_001456 (91092128).
10. From the product of step 7: Glycine => Ammonia. Glycine + Tetrahydrofolate + NAD+ <=> 5,10-Methylenetetrahydrofolate + Ammonia + CO2 + NADH + H+ (R01221, EC 1.4.1.27). Catalysed by glycine cleavage system P protein (glycine dehydrogenase): L201_002698 (91093370); dihydrolipoyl dehydrogenase: L201_002128 (91092800); glycine cleavage system T protein (aminomethyltransferase): L201_000940 (91091612); glycine cleavage system H protein: L201_003275 (91093945).

Further reactions:
- Acetyl-CoA => Acetoacetyl-CoA. 2 Acetyl-CoA <=> CoA + Acetoacetyl-CoA (R00238, EC 2.3.1.9). Catalysed by acetyl-CoA C-acetyltransferase: L201_002872 (91093543).
- L-Glutamate => L-Glutamine. ATP + L-Glutamate + Ammonia <=> ADP + Orthophosphate + L-Glutamine (R00253, EC 6.3.1.2). Catalysed by glutamine synthetase: L201_005080 (91095750), L201_007145 (91097814).
- Acetate => Acetyl-CoA. ATP + Acetate + CoA <=> AMP + Diphosphate + Acetyl-CoA (R00235, EC 6.2.1.1). Catalysed by acetyl-CoA synthetase: L201_007040 (91097709).

Modules complete in this genome:
- Glyoxylate cycle (M00012)
- Glycine cleavage system (M00621)
